Organism: Tilletiopsis washingtonensis. Proteins placed by automatic annotation (unreviewed entries).

Sub-pathway: phosphatidylethanolamine from CDP-diacylglycerol
Step 2 of 2: phosphatidylserine decarboxylase (EC 4.1.1.65). Genes: PSD2 (FA09DRAFT_336981, A0A316ZGL1)
  a 1,2-diacyl-sn-glycero-3-phospho-L-serine + H(+) = a 1,2-diacyl-sn-glycero-3-phosphoethanolamine + CO2 [RHEA:20828]

Not placed at a step:
Other members. Genes: FA09DRAFT_286383 (A0A316Z4W2)

Pathway: phosphatidylethanolamine biosynthesis (phospholipid metabolism) in Tilletiopsis washingtonensis.
